Organism: Cardamine hirsuta
Source: MapMan bin assignment (PLAZA 5.0)

Genes assigned to this bin (2):
- CARHR023300
- CARHR064530

MapMan bin: Protein homeostasis > ubiquitin-proteasome system > ubiquitin-fold protein deconjugation > RUB deconjugation > COP9 signalosome complex > component CSN5
Identifier: 19.2.3.3.1.5
Parent bin: Protein homeostasis > ubiquitin-proteasome system > ubiquitin-fold protein deconjugation > RUB deconjugation > COP9 signalosome complex
